SRR22360824_bin.21 (ParkinsonLab/Chicken_microbiome): pyrimidine deoxyribonucleotides de novo biosynthesis I
Organism: Candidatus Gallimonas gallistercoris
15 reactions and 16 genes.

- H2O + NAD -> 2 H+ + AMP + Nicotinamide ribonucleotide in the cytosol. NAD+ phosphohydrolase (EC 3.6.1.23, 3.6.1.9, 3.6.1.19), encoded by k141_119031_3548_2910.
- H2O + FAD -> 2 H+ + AMP + FMN in the cytosol. FAD nucleotidohydrolase (EC 3.6.1.23, 3.6.1.9, 3.6.1.19), encoded by k141_107871_561_1970.
- H2O + UDP-glucose -> 2 H+ + UMP + Glucose-1-phosphate in the cytosol. UDP-glucose glucophosphohydrolase (EC 3.6.1.23, 3.6.1.9, 3.6.1.19), encoded by k141_3051_882_1.
- H2O + GTP -> 2 H+ + PPi + GMP in the cytosol. GTP diphosphohydrolase (diphosphate-forming) (EC 3.6.1.23, 3.6.1.9, 3.6.1.19), encoded by k141_137654_1_1617.
- H2O + 3-phosphoadenylylsulfate -> 2 H+ + Adenosine 3-5-bisphosphate + Sulfate in the cytosol. 3'-phosphoadenylyl-sulfate sulfohydrolase (EC 3.6.1.23, 3.6.1.9, 3.6.1.19), encoded by k141_119254_16121_15462 or k141_167470_972_1667.
- H2O + UTP -> 2 H+ + PPi + UMP in the cytosol. Uridine triphosphate pyrophosphohydrolase (EC 3.6.1.23, 3.6.1.9, 3.6.1.19), encoded by k141_178841_3082_1925 or k141_190338_402_1583.
- H2O + ITP -> 2 H+ + PPi + IMP in the cytosol. Inosine 5'-triphosphate pyrophosphohydrolase (EC 3.6.1.23, 3.6.1.9, 3.6.1.19), encoded by k141_107871_561_1970.
- H2O + dGTP -> 2 H+ + PPi + dGMP in the cytosol. 2'-Deoxyguanosine 5'-triphosphate diphosphohydrolase (EC 3.6.1.23, 3.6.1.9, 3.6.1.19), encoded by k141_107871_561_1970.
- H2O + dUTP -> 2 H+ + PPi + dUMP in the cytosol. dUTP nucleotidohydrolase (EC 3.6.1.23, 3.6.1.9, 3.6.1.19), encoded by k141_122065_148_1398.
- H2O + XTP -> 2 H+ + PPi + XMP in the cytosol. XTP pyrophosphohydrolase (EC 3.6.1.23, 3.6.1.9, 3.6.1.19), encoded by k141_46462_508_1332 or k141_66866_2454_1633.
- H2O + Deamido-NAD -> 2 H+ + AMP + Nicotinate ribonucleotide in the cytosol. Deamino-NAD+ nucleotidohydrolase (EC 3.6.1.23, 3.6.1.9, 3.6.1.19), encoded by k141_874_2356_3501.
- H2O + Dephospho-CoA -> 2 H+ + AMP + Phosphopantetheine in the cytosol. Dephospho-CoA nucleotidohydrolase (EC 3.6.1.23, 3.6.1.9, 3.6.1.19), no gene assigned.
- H2O + dITP -> 2 H+ + PPi + dIMP in the cytosol. 2'-Deoxyinosine-5'-triphosphate pyrophosphohydrolase (EC 3.6.1.23, 3.6.1.9, 3.6.1.19), encoded by k141_53281_2093_1179.
- H2O + Dinucleotide -> 2 Mononucleotide in the cytosol. Dinucleotide nucleotidohydrolase (EC 3.6.1.23, 3.6.1.9, 3.6.1.19), encoded by k141_119254_1_1962 or k141_21779_1550_3775.
- H2O + 6-Thioinosine-5'-triphosphate -> H+ + PPi + 6-Thioinosine 5'-monophosphate in the cytosol. inosine triphosphate pyrophosphatase (EC 3.6.1.23, 3.6.1.9, 3.6.1.19), encoded by k141_192478_1613_2863.